Organism: Eucalyptus grandis
Source: MapMan bin assignment (PLAZA 5.0)

Genes assigned to this bin (1):
- LOC104436490 (enhanced ethylene response protein 5)

MapMan bin: RNA processing > messenger ribonucleoparticle (mRNP) export > TREX-2 mRNP trafficking complex > component PCID2/Thp1
Identifier: 16.10.2.2
Parent bin: RNA processing > messenger ribonucleoparticle (mRNP) export > TREX-2 mRNP trafficking complex
